Organism: Donghicola eburneus. Proteins placed by automatic annotation (unreviewed entries).

Sub-pathway: L-cysteine from L-serine
Step 1 of 2: serine O-acetyltransferase (EC 2.3.1.30). Genes: cysE (KARMA_2140, A0A1M4MZE9)
  L-serine + acetyl-CoA = O-acetyl-L-serine + CoA [RHEA:24560]

Pathway: L-cysteine biosynthesis (amino-acid biosynthesis) in Donghicola eburneus.
